Metabolic network rhea_HELPY of Helicobacter pylori (strain ATCC 700392 / 26695) (Campylobacter pylori): one group of reactions.

- preQ1 synthase: 7-aminomethyl-7-carbaguanine + 2 NADP(+) <=> 2 NADPH + 3 H(+) + 7-cyano-7-carbaguanine [generic compartment 1]. Genes: HP_1413
- GMP reductase: GMP + NADPH + 2 H(+) <=> IMP + NADP(+) + NH4(+) [generic compartment 1]. Genes: HP_0854

Group: Oxidoreductases: acting on other nitrogenous compounds as donors (EC 1.7)
